Organism: Arachidicoccus rhizosphaerae. Proteins placed by automatic annotation (unreviewed entries).

Sub-pathway: protein N(6)-(lipoyl)lysine from octanoyl-[acyl-carrier-protein]
Step 1 of 2: lipoyl(octanoyl) transferase (EC 2.3.1.181). Genes: lipB (SAMN05192529_107104, A0A1H3Y4F7)
  octanoyl-[ACP] + L-lysyl-[protein] = N(6)-octanoyl-L-lysyl-[protein] + holo-[ACP] + H(+) [RHEA:17665]
Step 2 of 2: lipoyl synthase (EC 2.8.1.8). Genes: lipA (SAMN05192529_11742, A0A1H4AYU2)
  [[Fe-S] cluster scaffold protein carrying a second [4Fe-4S](2+) cluster] + N(6)-octanoyl-L-lysyl-[protein] + 2 oxidized [2Fe-2S]-[ferredoxin] + 2 S-adenosyl-L-methionine + 4 H(+) = [[Fe-S] cluster scaffold protein] + N(6)-[(R)-dihydrolipoyl]-L-lysyl-[protein] + 4 Fe(3+) + 2 hydrogen sulfide + 2 5'-deoxyadenosine + 2 L-methionine + 2 reduced [2Fe-2S]-[ferredoxin] [RHEA:16585]

Pathway: protein lipoylation via endogenous pathway (protein modification) in Arachidicoccus rhizosphaerae.
